Organism: Duncaniella muris. Proteins placed by automatic annotation (unreviewed entries).

Sub-pathway: 2-amino-4-hydroxy-6-hydroxymethyl-7,8-dihydropteridine diphosphate from 7,8-dihydroneopterin triphosphate
Step 3 of 4: dihydroneopterin aldolase (EC 4.1.2.25). Genes: folB (C5O23_02430, A0A2V1INA2)
  7,8-dihydroneopterin = 6-hydroxymethyl-7,8-dihydropterin + glycolaldehyde [RHEA:10540]

Not placed at a step:
Other members. Genes: C5O23_11575 (A0A2V1II63), folK (C5O23_08130, A0A2V1IJA6), C5O23_11525 (A0A2V1IMJ0)

Pathway: tetrahydrofolate biosynthesis (cofactor biosynthesis) in Duncaniella muris.
